# Vesicle trafficking > exocytic trafficking > Exocyst complex > component SEC8

Organism: Eragrostis curvula
Source: MapMan bin assignment (PLAZA 5.0)

Genes assigned to this bin (1):
- EJB05_49885

Identifier: 22.5.1.5
Parent bin: Vesicle trafficking > exocytic trafficking > Exocyst complex
